GDP-alpha-D-mannose biosynthesis in Penicilliopsis zonata CBS 506.65

Class: Nucleotide-sugar biosynthesis. Proteins placed by automatic annotation (unreviewed entries).

Sub-pathway: alpha-D-mannose 1-phosphate from D-fructose 6-phosphate
Step 1 of 2: mannose-6-phosphate isomerase (EC 5.3.1.8). Genes: ASPZODRAFT_153509 (A0A1L9SBP8), ASPZODRAFT_128524 (A0A1L9SS72)
  D-mannose 6-phosphate = D-fructose 6-phosphate [RHEA:12356]
Step 2 of 2: phosphomannomutase (EC 5.4.2.8). Genes: ASPZODRAFT_150951 (A0A1L9SJV6)
  alpha-D-mannose 1-phosphate = D-mannose 6-phosphate [RHEA:11140]

Sub-pathway: GDP-alpha-D-mannose from alpha-D-mannose 1-phosphate (GTP route)
Step 1 of 1: mannose-1-phosphate guanylyltransferase (EC 2.7.7.13). Genes: ASPZODRAFT_140330 (A0A1L9SQS9)
  alpha-D-mannose 1-phosphate + GTP + H(+) = GDP-alpha-D-mannose + diphosphate [RHEA:15229]
